Clusters of the STRING functional association network
Organism: Arabidopsis thaliana

Sugar transmembrane transporter activity, and MFS/sugar transport protein: ERD6, SUC3, F12L6.16, SWEET12, STP1, T9J23.17, SGB1, STP4, SUC2, SUC1, F2K13.160, SWEET17, SWEET1, MSSP2, STP5, STP13, MSSP1, SWEET5, ERDL6, SWEET2, SWEET10, SWEET16, SWEET11
Mixed, incl. Sucrose transmembrane transporter activity, and Sugar transport protein STP/MST-like, plant: ERD6, SUC3, F12L6.16, SWEET12, STP1, SGB1, STP4, SUC2, SUC1, SWEET1, MSSP2, STP5, STP13, SWEET5, SWEET2, SWEET10, SWEET11
Sucrose transmembrane transporter activity, and Hexose:proton symporter activity: SUC3, F12L6.16, SWEET12, STP1, SGB1, SUC2, STP13, SWEET11
SWEET sugar transporter, and Sugar transport protein STP/MST-like, plant: MSSP2, STP5, SWEET5, SWEET2, SWEET10
Fructose transmembrane transport, and Sugar transporter ERD6/Tret1-like: T9J23.17, F2K13.160, SWEET17, MSSP1, ERDL6, SWEET16
Glycosyltransferase family 17, and SWEET sugar transporter: AT1G12990, F4JCJ4_ARATH, SWEET3, SWEET4, SWEET6, AT1G67880, MYB305, AT3G27540, PCMP-H43, F18O22_270, CPRD49, AT3G01620
Glycosyltransferase family 17, and MYB-like transcription factor EOBI/EOBII-like, plant: AT1G12990, SWEET6, AT1G67880, MYB305, AT3G27540, PCMP-H43
Mixed, incl. Kinase associated domain 1, and Beta-amylase activity: UNE12, BAM5, Q8VY55_ARATH, BHLH7, KIN12
Mixed, incl. Regulation of isopentenyl diphosphate biosynthetic process, methylerythritol 4-phosphate pathway, and TPR repeat-containing thioredoxin TTL1-4: MTG13.10, TTL2, HSP70-2, C50, ATJ20
Mixed, incl. Cortisol dehydrogenase activity, and Sucrose/H+ symporter, plant: HSD1, HSD1-2, CYP71B13, FAR8, SFP2, SUC5, SUC9, P1R1, ABCG8, MSJ11.23, T10O8.10, MYB74, JAL13
Mixed, incl. Cortisol dehydrogenase activity, and Maltose transport: HSD1, FAR8, SUC9, MSJ11.23, T10O8.10
Mixed, incl. PUCC protein, and Transcription factor IBH1-like: CYP71B13, SFP2, SUC5, P1R1, MYB74
Mostly uncharacterized, incl. Gibberellic acid transmembrane transport, and Protein of unknown function DUF716: MHK7.13, T3F17.5, BHLH109, UMAMIT21, SWEET13, K11J9.15, NPF5.8, BZIP4, F24B22.160, NPF5.9, UMAMIT20, F13F21.10
Mixed, incl. Gibberellic acid transmembrane transport, and Putative nucleotide-diphospho-sugar transferase At1g28695/At4g15970-like: MHK7.13, UMAMIT21, SWEET13, NPF5.8, NPF5.9, UMAMIT20
Basic helix-loop-helix (bHLH) transcription factors ALC-like, plant, and Late embryogenesis abundant protein: T3F17.5, BHLH109, K11J9.15, BZIP4, F24B22.160
Mixed, incl. Amino acid transmembrane transporter activity, and Polyamine transporter RMV1-like: F22G10.8-2, T22H22.27, T14L22.12, UMAMIT11, CAN1, AVT1F, F4J8B4_ARATH, NodGS, UMAMIT38, F4JWS2_ARATH, ECT10, F11P17.1, CAT5, AAP8, UMAMIT14, EXL7, F13C5.230, AAP6, PROT2, ECT6, AAP2, AAP3, AAP1, UMAMIT44, UMAMIT28, LHT7, JAL24, AAP5, UMAMIT46, CAT4, CAT2-2, CAT9, PUT1, PUT2, LHT1, AAP4, NPF5.3, MKP11.1, PUT4, LHT2, UMAMIT45, CAR4, CAT6, UMAMIT29, NPF2.1, F22J12.3, CAT8, F27O10.9, F12A21.22, F28J7.9, UPS3, T22H22.8
Amino acid transmembrane transporter activity, and Polyamine transporter RMV1-like: UMAMIT11, CAN1, UMAMIT38, ECT10, F11P17.1, CAT5, AAP8, UMAMIT14, EXL7, AAP6, PROT2, ECT6, AAP2, AAP3, AAP1, UMAMIT44, UMAMIT28, LHT7, AAP5, UMAMIT46, CAT4, CAT2-2, CAT9, PUT1, PUT2, LHT1, AAP4, NPF5.3, MKP11.1, PUT4, LHT2, UMAMIT45, CAR4, CAT6, UMAMIT29, NPF2.1, CAT8, F28J7.9, UPS3
Amino acid transmembrane transporter activity, and Polyamine transporter RMV1-like: UMAMIT11, CAN1, UMAMIT38, F11P17.1, CAT5, AAP8, UMAMIT14, EXL7, AAP6, AAP2, AAP3, AAP1, UMAMIT44, UMAMIT28, LHT7, AAP5, UMAMIT46, CAT4, CAT2-2, CAT9, PUT1, PUT2, LHT1, AAP4, NPF5.3, PUT4, UMAMIT45, CAR4, CAT6, UMAMIT29, NPF2.1, CAT8, F28J7.9, UPS3
Mixed, incl. Acidic amino acid transport, and Amino acid permease: UMAMIT11, CAN1, UMAMIT38, F11P17.1, CAT5, AAP8, UMAMIT14, AAP6, AAP2, AAP3, AAP1, UMAMIT44, UMAMIT28, AAP5, UMAMIT46, CAT4, CAT2-2, CAT9, PUT1, LHT1, NPF5.3, PUT4, UMAMIT45, CAR4, CAT6, UMAMIT29, NPF2.1, CAT8, F28J7.9
Acidic amino acid transport, and L-glutamine transmembrane transporter activity: UMAMIT11, CAN1, F11P17.1, CAT5, AAP8, UMAMIT14, AAP6, AAP2, AAP3, UMAMIT28, AAP5, LHT1, PUT4, CAR4, CAT6, UMAMIT29, CAT8, F28J7.9
L-glutamine transmembrane transporter activity, and Basic amino acid transport: UMAMIT11, CAT5, AAP8, UMAMIT14, AAP2, AAP3, UMAMIT28, AAP5, LHT1, CAT6, UMAMIT29
Mixed, incl. L-glutamine transmembrane transporter activity, and Amino acid import: AAP8, UMAMIT14, UMAMIT28, AAP5, LHT1, CAT6
Mixed, incl. Amino acid permease, and Amino acid import: UMAMIT38, AAP1, UMAMIT44, UMAMIT46, CAT4, CAT2-2, CAT9, PUT1, NPF5.3, UMAMIT45, NPF2.1
Amino acid permease, and Amino acid import: AAP1, UMAMIT44, CAT4, CAT9, PUT1, UMAMIT45
Mixed, incl. Ureide permease, and Polyamine transporter RMV1-like: EXL7, LHT7, PUT2, AAP4, UPS3
Proline transport, and YT521-B-like domain: ECT10, PROT2, ECT6, MKP11.1, LHT2
Mixed, incl. Amidohydrolase, and VIT family: T22H22.27, F4J8B4_ARATH, NodGS, F13C5.230, JAL24, F22J12.3
Mixed, incl. C-JID domain, and Virus X resistance protein-like, coiled-coil domain: Dl4490c, AT4G16857, MLF18.50, T7N9.24, RF45, F4J359_ARATH, Dl4510c, RPP2A, K18C1.12, MUD12.40, MUD12.7, VICTR, CRL1, RPP8L2, RDL5, RF9, ycf15-A, RFL1, LCR5, MFC19.18, K21P3.10, F9K23.8, T1G11.7, RE1, RXW24L, F27M3.22, MXI10.1, K20J1.12, VICTL, K11I1.9, K11I1.8, PCMP-H49, MCM23.2, K18C1.11, K18C1.10, MPL12.4, K18I23.21, CHX4, Q9LIM8_ARATH, ADR1-L3, MQL5.12, MQL5.11, T15G18.1, T22K7_80, C18G5.30
C-JID domain, and NB-ARC: AT4G16857, MLF18.50, T7N9.24, RF45, RPP2A, K18C1.12, MUD12.40, MUD12.7, VICTR, RPP8L2, RF9, ycf15-A, RFL1, MFC19.18, K21P3.10, F27M3.22, MXI10.1, K20J1.12, VICTL, K11I1.9, K11I1.8, PCMP-H49, MCM23.2, K18C1.11, K18C1.10, MPL12.4, K18I23.21, Q9LIM8_ARATH, ADR1-L3, MQL5.12, MQL5.11, T15G18.1, C18G5.30
Mixed, incl. C-JID domain, and AIG1 family: MLF18.50, T7N9.24, RPP2A, K18C1.12, MUD12.40, MUD12.7, RPP8L2, MXI10.1, K20J1.12, K18C1.11, K18C1.10, K18I23.21, ADR1-L3, MQL5.12, MQL5.11, T15G18.1, C18G5.30
Mixed, incl. C-JID domain, and AIG1 family: MUD12.40, MUD12.7, RPP8L2, MXI10.1, K20J1.12, K18C1.11, K18I23.21, ADR1-L3, MQL5.12, MQL5.11, T15G18.1, C18G5.30
Mixed, incl. AIG1 family, and Disease resistance protein, RPW8-like: MUD12.40, MUD12.7, RPP8L2, MXI10.1, K18C1.11, ADR1-L3, MQL5.12
Mixed, incl. C-JID domain, and Virus X resistance protein-like, coiled-coil domain: AT4G16857, RF45, VICTR, RF9, ycf15-A, RFL1, K21P3.10, F27M3.22, VICTL, K11I1.9, K11I1.8, PCMP-H49, MPL12.4
Mixed, incl. Protein of unknown function DUF789, and C-JID domain: RF45, VICTR, K21P3.10, F27M3.22, VICTL, PCMP-H49, MPL12.4
Mixed, incl. Virus X resistance protein-like, coiled-coil domain, and C-JID domain: AT4G16857, RF9, ycf15-A, RFL1, K11I1.9, K11I1.8
Mixed, incl. Virus X resistance protein-like, coiled-coil domain, and DNA integration: Dl4490c, F4J359_ARATH, Dl4510c, CRL1, RDL5, LCR5, F9K23.8, T1G11.7, RE1, RXW24L, CHX4, T22K7_80
Virus X resistance protein-like, coiled-coil domain, and C-JID domain: Dl4490c, F4J359_ARATH, Dl4510c, RDL5, F9K23.8, RXW24L
DnaJ domain, conserved site, and DnaJ domain: TPR15, DJC82, DJC72, MRG7.10, DJC66, DJC65
Disease resistance protein, plants, and A20-like zinc finger: F3N23.6, MPL12.5, MDJ22.11, K14A3.8, T7N9.23, F1L3.30, F3N23.4, LOV1, dl3345c, dl4495c, M4I22.30, SAP8, T12P18.16, SAP1, F24D7.9, LARP6A, ADR2, TRM12, F24D7.8, F24D7.7, F24D7.6, MBK23.7, MFC19.16, MFC19.11, RPP8L4, MUD21.16, MPL12.9, T8L23.14, F25P12.101, MVC8.1, ADR1-L2, PUB58, F20D21.35, F3N23.14, F3N23.7, F3N23.5, F23H11.10
NB-ARC domain, and A20-like zinc finger: F3N23.6, MDJ22.11, F3N23.4, LOV1, dl3345c, dl4495c, M4I22.30, SAP8, SAP1, ADR2, F24D7.6, MBK23.7, MFC19.16, MFC19.11, RPP8L4, MUD21.16, MVC8.1, ADR1-L2, F3N23.14, F3N23.7, F3N23.5
